# Bacterial invasion of epithelial cells - Tupaia chinensis (Chinese tree shrew)
KEGG pathway tup05100
Organism: Tupaia chinensis (Chinese tree shrew) (Eukaryotes > Animals > Mammals > Scandentia)
Projected from a reference pathway through KEGG orthologs, so not all of it need apply to this organism.
Class: Human Diseases > Infectious disease: bacterial

Many pathogenic bacteria can invade phagocytic and non-phagocytic cells and colonize them intracellularly, then become disseminated to other cells. Invasive bacteria induce their own uptake by non-phagocytic host cells (e.g. epithelial cells) using two mechanisms referred to as zipper model and trigger model. Listeria, Staphylococcus, Streptococcus, and Yersinia are examples of bacteria that enter using the zipper model. These bacteria express proteins on their surfaces that interact with cellular receptors, initiating signalling cascades that result in close apposition of the cellular membrane around the entering bacteria. Shigella and Salmonella are the examples of bacteria entering cells using the trigger model. These bacteria use type III secretion systems to inject protein effectors that interact with the actin cytoskeleton.

Interactions and regulation (reference wiring, genes placed by orthology)
Key: -> activation, -| inhibition, => induced expression, =| repressed expression, --- binding, -+- dissociation, ..> indirect effect, -/- lost interaction, ... state change.
CDH1 -> CTNNB1
CTNNB1 is linked to CTNNA3/CTNNA1/CTNNA2 and ARHGAP10 (relation type not given)
ARHGAP10 -> ACTB/ACTG1
CBL ubiquitinates MET
MET phosphorylates GAB1
GAB1 -> PIK3R2 group (PIK3R2, PIK3R3, PIK3R1, PIK3CD, PIK3CB, PIK3CA, 106736453 [PIK3CA_B_D]); CRKL/CRK
PIK3R2 group -> CDC42
CDC42 -> HMGA2/WASL
HMGA2/WASL -> ACTR2 group (ACTR2, ACTR3, ACTR3B, ARPC5, ARPC5L, ARPC4, ARPC3, ARPC1B, ARPC1A, ARPC2)
ACTR2 group -> ACTB/ACTG1
CRKL/CRK -> DOCK1
DOCK1 -> RAC1
RAC1 -> WASF1/WASF2
WASF1/WASF2 -> ACTR2 group
SRC -> HCLS1/CTTN; PTK2
HCLS1/CTTN -> DNM1/DNM3/DNM2
PTK2 -> BCAR1
BCAR1 phosphorylates PXN
PXN -> ACTB/ACTG1
FN1 -> ITGA5/ITGB1
ITGA5/ITGB1 -> ILK
ILK phosphorylates PXN
ARHGEF26 -> RHOG/102477791 [RHOG]
RHOG/102477791 [RHOG] -> ELMO1/ELMO2/ELMO3
ELMO1/ELMO2/ELMO3 -> DOCK1
RHOA -> ACTB/ACTG1
VCL -> ACTB/ACTG1

Genes
CDH1 (102499381): cadherin 1 [K05689]
CTNNB1 (102472740): catenin beta 1 [K02105]
CTNNA3 (106734907): catenin alpha 3 [K05691]
CTNNA1 (102501978): catenin alpha 1 [K05691]
CTNNA2 (102471441): catenin alpha 2 [K05691]
ARHGAP10 (102498150): Rho GTPase activating protein 10 [K13736]
MET (102485847): MET proto-oncogene, receptor tyrosine kinase [K05099; EC 2.7.10.1]
GAB1 (102497468): GRB2 associated binding protein 1 [K09593]
PIK3R2 (102469401): phosphoinositide-3-kinase regulatory subunit 2 [K02649]
PIK3R3 (102484444): phosphoinositide-3-kinase regulatory subunit 3 [K02649]
PIK3R1 (102484500): phosphoinositide-3-kinase regulatory subunit 1 [K02649]
PIK3CD (102500530): phosphatidylinositol-4,5-bisphosphate 3-kinase catalytic subunit delta [K00922; EC 2.7.1.153]
PIK3CB (102502163): phosphatidylinositol-4,5-bisphosphate 3-kinase catalytic subunit beta [K00922; EC 2.7.1.153]
PIK3CA (102483329): phosphatidylinositol 4,5-bisphosphate 3-kinase catalytic subunit alpha isoform [K00922; EC 2.7.1.153]
106736453: phosphatidylinositol 4,5-bisphosphate 3-kinase catalytic subunit alpha isoform-like [K00922; EC 2.7.1.153]
CRKL (102482865): CRK like proto-oncogene, adaptor protein [K04438]
CRK (102486599): CRK proto-oncogene, adaptor protein [K04438]
DOCK1 (102475352): dedicator of cytokinesis 1 [K13708]
CDC42 (102488344): cell division cycle 42 [K04393]
RAC1 (102479102): ras-related C3 botulinum toxin substrate 1 (rho family, small GTP binding protein Rac1) [K04392]
HMGA2 (102477533): high mobility group AT-hook 2 [K23612]
WASL (102482798): Wiskott-Aldrich syndrome like [K23612]
WASF1 (102489813): WAS protein family member 1 [K05753]
WASF2 (102501983): WAS protein family member 2 [K05748]
ACTR2 (102474683): ARP2 actin related protein 2 homolog [K17260]
ACTR3 (102474947): ARP3 actin related protein 3 homolog [K18584]
ACTR3B (102472106): ARP3 actin related protein 3 homolog B [K18584]
ARPC1B (102502946): actin related protein 2/3 complex subunit 1B [K05757]
ARPC1A (102503375): actin related protein 2/3 complex subunit 1A [K05757]
ARPC2 (102472609): actin related protein 2/3 complex subunit 2 [K05758]
ARPC3 (102498064): actin related protein 2/3 complex subunit 3 [K05756]
ARPC4 (102471845): actin related protein 2/3 complex subunit 4 [K05755]
ARPC5 (102477219): actin related protein 2/3 complex subunit 5 [K05754]
ARPC5L (102496042): actin related protein 2/3 complex subunit 5 like [K05754]
ACTB (102479926): actin beta [K05692]
ACTG1 (102498431): actin gamma 1 [K05692]
SEPTIN1 (102480956): septin 1 [K13737]
SEPTIN2 (102491705): septin 2 [K16942]
SEPTIN3 (102492820): septin 3 [K16938]
SEPTIN12 (102501040): septin 12 [K16938]
SEPTIN9 (102493618): septin 9 [K16938]
SEPTIN11 (102491096): septin 11 [K16939]
SEPTIN8 (102493248): septin 8 [K16939]
SEPTIN6 (102493819): septin 6 [K16939]
CBL (102469580): Cbl proto-oncogene [K04707; EC 2.3.2.27]
SHC1 (102481002): SHC adaptor protein 1 [K06279]
SHC2 (102481863): SHC adaptor protein 2 [K17447]
SHC3 (102472295): SHC adaptor protein 3 [K17448]
SHC4 (102479734): SHC adaptor protein 4 [K17449]
CD2AP (102497241): CD2 associated protein [K13738]
DNM1 (102477586): dynamin 1 [K01528; EC 3.6.5.5]
DNM3 (102469489): dynamin 3 [K01528; EC 3.6.5.5]
DNM2 (102473910): dynamin 2 [K23484; EC 3.6.5.5]
CLTA (102486803): clathrin light chain A [K04644]
CLTB (102477634): clathrin light chain B [K04645]
CLTCL1 (102497677): clathrin heavy chain like 1 [K04646]
CLTC (102499785): clathrin heavy chain [K04646]
CAV1 (102486553): caveolin 1 [K06278]
CAV2 (102486965): caveolin 2 [K12958]
CAV3 (102481829): caveolin 3 [K12959]
HCLS1 (102497910): hematopoietic cell-specific Lyn substrate 1 [K06106]
CTTN (102486767): cortactin [K06106]
SRC (102491807): SRC proto-oncogene, non-receptor tyrosine kinase [K05704; EC 2.7.10.2]
PTK2 (102483369): protein tyrosine kinase 2 [K05725; EC 2.7.10.2]
BCAR1 (102488824): BCAR1, Cas family scaffolding protein [K05726]
PXN (102499461): paxillin [K05760]
FN1 (102490245): fibronectin 1 [K05717]
ITGA5 (102467775): integrin subunit alpha 5 [K06484]
ITGB1 (102489284): integrin subunit beta 1 [K05719]
ILK (102473651): integrin linked kinase [K06272; EC 2.7.11.1]
MAD2L2 (102480650): MAD2 mitotic arrest deficient-like 2 (yeast) [K13728]
ARHGEF26 (102493374): Rho guanine nucleotide exchange factor 26 [K13744]
RHOG (102490806): ras homolog family member G [K07863]
102477791: rho-related GTP-binding protein RhoG [K07863]
ELMO1 (102488035): engulfment and cell motility 1 [K12366]
ELMO2 (102491923): engulfment and cell motility 2 [K18985]
ELMO3 (102483812): engulfment and cell motility 3 [K19241]
RHOA (102487039): ras homolog family member A [K04513]
VCL (102470450): vinculin [K05700]

Related pathways
Cell cycle; Endocytosis; Focal adhesion; ECM-receptor interaction; Regulation of actin cytoskeleton
